A KEGG organism pathway
Organism: Corynebacterium pseudotuberculosis Ft_2193/67 (Prokaryotes > Bacteria > Actinomycetota > Corynebacterium)
Genes are placed on KEGG's reference pathway by orthology. The organism may not use every step.

Reaction sequence 1
(1) Starch => D-Glucose 1-phosphate. Starch + Orthophosphate <=> Amylose + D-Glucose 1-phosphate (R02111, EC 2.4.1.1). Catalysed by glycogen phosphorylase: CPTC_01924; 4-alpha-glucanotransferase: CPTC_02126; pullulanase: CPTC_01248.
(2) D-Glucose 1-phosphate <=> D-Glucose 6-phosphate (R08639, EC 5.4.2.2). Catalysed by phosphoglucomutase: CPTC_00050.

Reaction sequence 2 (genes listed for only part of it)
(1) D-Glucose 1-phosphate => ADP-glucose. ATP + D-Glucose 1-phosphate <=> Diphosphate + ADP-glucose (R00948, EC 2.7.7.27). Catalysed by glucose-1-phosphate adenylyltransferase: CPTC_01334.
(2) ADP-glucose => Amylose. Reaction R02421. No gene is listed for this step.
(3) Amylose <=> Starch (R02110, EC 2.4.1.18). Catalysed by 1,4-alpha-glucan branching enzyme: CPTC_01403.
(4) Starch => Maltodextrin. Starch + n H2O <=> (n+1) Maltodextrin (R11261, EC 3.2.1.68). Catalysed by isoamylase: CPTC_01946.
(5) Maltodextrin <=> 1-alpha-D-[(1->4)-alpha-D-Glucosyl](n-1)-alpha-D-glucopyranoside. Reaction R01824. No gene is listed for this step.
(6) 1-alpha-D-[(1->4)-alpha-D-Glucosyl](n-1)-alpha-D-glucopyranoside => alpha,alpha-Trehalose. Reaction R11256. No gene is listed for this step.

Further reactions
- D-Glucose 1-phosphate => UDP-glucose. UTP + D-Glucose 1-phosphate <=> Diphosphate + UDP-glucose (R00289, EC 2.7.7.9). Catalysed by UTP--glucose-1-phosphate uridylyltransferase: CPTC_01209.
- D-Glucose => D-Glucose 6-phosphate. ATP + D-Glucose <=> ADP + D-Glucose 6-phosphate (R00299, EC 2.7.1.2). Catalysed by glucokinase: CPTC_00726, CPTC_01997.
- D-Glucose 6-phosphate <=> D-Fructose 6-phosphate (R00771, EC 5.3.1.9). Catalysed by glucose-6-phosphate isomerase: CPTC_01181.
- UDP-glucose + D-Glucose 6-phosphate => alpha,alpha'-Trehalose 6-phosphate. UDP-glucose + alpha-D-Glucose 6-phosphate <=> UDP + alpha,alpha'-Trehalose 6-phosphate (R02737, EC 2.4.1.15). Catalysed by trehalose 6-phosphate synthase: CPTC_01065.
- alpha,alpha'-Trehalose 6-phosphate => alpha,alpha-Trehalose. alpha,alpha'-Trehalose 6-phosphate + H2O <=> alpha,alpha-Trehalose + Orthophosphate (R02778, EC 3.1.3.12). Catalysed by trehalose 6-phosphate phosphatase: CPTC_01063.
- alpha,alpha-Trehalose => alpha,alpha'-Trehalose 6-phosphate. alpha,alpha-Trehalose + Protein N(pi)-phospho-L-histidine <=> alpha,alpha'-Trehalose 6-phosphate + Protein histidine (R02780, EC 2.7.1.201). Catalysed by sugar PTS system EIIA component: CPTC_00542.
- D-Glucose 1-phosphate + ADP-glucose => alpha-Maltose 1-phosphate. ADP-glucose + D-Glucose 1-phosphate <=> ADP + alpha-Maltose 1-phosphate (R11530, EC 2.4.1.342). Catalysed by alpha-maltose-1-phosphate synthase: CPTC_01333.
- alpha-Maltose 1-phosphate => Amylose. alpha-Maltose 1-phosphate + Amylose(n) <=> Orthophosphate + Amylose(n+2) (R09994, EC 2.4.99.16). Catalysed by starch synthase (maltosyl-transferring): CPTC_01404.
- Maltose => Maltose 6'-phosphate. Protein N(pi)-phospho-L-histidine + Maltose <=> Protein histidine + Maltose 6'-phosphate (R04111, EC 2.7.1.208). Catalysed by sugar PTS system EIIA component: CPTC_00542.
- Maltose => D-Glucose + Amylose. Amylose + n D-Glucose <=> n Maltose (R05196, EC 2.4.1.25). Catalysed by 4-alpha-glucanotransferase: CPTC_02126.
- Sucrose => D-Glucose + D-Fructose. Sucrose + H2O <=> D-Fructose + D-Glucose (R00801, EC 3.2.1.26). Catalysed by beta-fructofuranosidase: CPTC_01331.
- Sucrose 6-phosphate => D-Fructose + D-Glucose 6-phosphate. Sucrose 6-phosphate + H2O <=> D-Fructose + D-Glucose 6-phosphate (R03921, EC 3.2.1.26). Catalysed by beta-fructofuranosidase: CPTC_01331.

Other genes on the map
- CPTC_00623: Trehalose synthase

Name of this pathway: Starch and sucrose metabolism - Corynebacterium pseudotuberculosis Ft_2193/67
KEGG pathway cpsf00500
Class: Metabolism > Carbohydrate metabolism

Modules complete in this genome
- Glycogen degradation, glycogen => glucose-6P (M00855)
